# BGIOSGA005433 targets (part 5 of 9)

Organism: Oryza sativa Indica Group
Source: PlantRegMap
Method: promoter scan with the factor's binding motif, no further support

Genes with the motif in their promoter, continued:
BGIOSGA017630, BGIOSGA017633, BGIOSGA017637, BGIOSGA017638, BGIOSGA017640, BGIOSGA017641, BGIOSGA017644, BGIOSGA017645, BGIOSGA017646, BGIOSGA017648, BGIOSGA017649, BGIOSGA017650, BGIOSGA017653, BGIOSGA017654, BGIOSGA017655, BGIOSGA017658, BGIOSGA017659, BGIOSGA017660, BGIOSGA017665, BGIOSGA017667, BGIOSGA017668, BGIOSGA017671, BGIOSGA017674, BGIOSGA017675, BGIOSGA017676,
BGIOSGA017679, BGIOSGA017682, BGIOSGA017684, BGIOSGA017685, BGIOSGA017687, BGIOSGA017690, BGIOSGA017692, BGIOSGA017697, BGIOSGA017698, BGIOSGA017699, BGIOSGA017700, BGIOSGA017709, BGIOSGA017712, BGIOSGA017716, BGIOSGA017718, BGIOSGA017721, BGIOSGA017723, BGIOSGA017726, BGIOSGA017728, BGIOSGA017729, BGIOSGA017731, BGIOSGA017733, BGIOSGA017734, BGIOSGA017735, BGIOSGA017736,
BGIOSGA017738, BGIOSGA017740, BGIOSGA017741, BGIOSGA017744, BGIOSGA017747, BGIOSGA017748, BGIOSGA017750, BGIOSGA017751, BGIOSGA017752, BGIOSGA017757, BGIOSGA017758, BGIOSGA017759, BGIOSGA017768, BGIOSGA017769, BGIOSGA017770, BGIOSGA017771, BGIOSGA017773, BGIOSGA017778, BGIOSGA017779, BGIOSGA017781, BGIOSGA017782, BGIOSGA017784, BGIOSGA017791, BGIOSGA017793, BGIOSGA017794,
BGIOSGA017797, BGIOSGA017803, BGIOSGA017806, BGIOSGA017807, BGIOSGA017808, BGIOSGA017809, BGIOSGA017811, BGIOSGA017813, BGIOSGA017824, BGIOSGA017826, BGIOSGA017834, BGIOSGA017835, BGIOSGA017837, BGIOSGA017838, BGIOSGA017839, BGIOSGA017842, BGIOSGA017845, BGIOSGA017846, BGIOSGA017849, BGIOSGA017851, BGIOSGA017853, BGIOSGA017859, BGIOSGA017861, BGIOSGA017862, BGIOSGA017863,
BGIOSGA017864, BGIOSGA017866, BGIOSGA017877, BGIOSGA017878, BGIOSGA017879, BGIOSGA017881, BGIOSGA017884, BGIOSGA017887, BGIOSGA017890, BGIOSGA017892, BGIOSGA017895, BGIOSGA017897, BGIOSGA017899, BGIOSGA017901, BGIOSGA017902, BGIOSGA017904, BGIOSGA017905, BGIOSGA017906, BGIOSGA017908, BGIOSGA017910, BGIOSGA017911, BGIOSGA017914, BGIOSGA017916, BGIOSGA017917, BGIOSGA017922,
BGIOSGA017930, BGIOSGA017935, BGIOSGA017936, BGIOSGA017937, BGIOSGA017938, BGIOSGA017940, BGIOSGA017942, BGIOSGA017943, BGIOSGA017944, BGIOSGA017948, BGIOSGA017951, BGIOSGA017952, BGIOSGA017954, BGIOSGA017959, BGIOSGA017960, BGIOSGA017961, BGIOSGA017963, BGIOSGA017970, BGIOSGA017971, BGIOSGA017973, BGIOSGA017974, BGIOSGA017981, BGIOSGA017982, BGIOSGA017983, BGIOSGA017984,
BGIOSGA017990, BGIOSGA017991, BGIOSGA018000, BGIOSGA018001, BGIOSGA018003, BGIOSGA018005, BGIOSGA018006, BGIOSGA018007, BGIOSGA018008, BGIOSGA018009, BGIOSGA018013, BGIOSGA018014, BGIOSGA018017, BGIOSGA018021, BGIOSGA018025, BGIOSGA018029, BGIOSGA018031, BGIOSGA018032, BGIOSGA018033, BGIOSGA018034, BGIOSGA018035, BGIOSGA018036, BGIOSGA018039, BGIOSGA018040, BGIOSGA018041,
BGIOSGA018042, BGIOSGA018043, BGIOSGA018044, BGIOSGA018047, BGIOSGA018051, BGIOSGA018053, BGIOSGA018054, BGIOSGA018055, BGIOSGA018057, BGIOSGA018059, BGIOSGA018060, BGIOSGA018061, BGIOSGA018063, BGIOSGA018064, BGIOSGA018065, BGIOSGA018067, BGIOSGA018068, BGIOSGA018070, BGIOSGA018071, BGIOSGA018072, BGIOSGA018073, BGIOSGA018075, BGIOSGA018076, BGIOSGA018082, BGIOSGA018085,
BGIOSGA018087, BGIOSGA018089, BGIOSGA018093, BGIOSGA018095, BGIOSGA018096, BGIOSGA018100, BGIOSGA018101, BGIOSGA018110, BGIOSGA018113, BGIOSGA018114, BGIOSGA018119, BGIOSGA018121, BGIOSGA018123, BGIOSGA018124, BGIOSGA018125, BGIOSGA018126, BGIOSGA018127, BGIOSGA018129, BGIOSGA018130, BGIOSGA018132, BGIOSGA018133, BGIOSGA018139, BGIOSGA018140, BGIOSGA018141, BGIOSGA018142,
BGIOSGA018143, BGIOSGA018146, BGIOSGA018147, BGIOSGA018151, BGIOSGA018152, BGIOSGA018155, BGIOSGA018156, BGIOSGA018160, BGIOSGA018162, BGIOSGA018166, BGIOSGA018171, BGIOSGA018172, BGIOSGA018173, BGIOSGA018174, BGIOSGA018175, BGIOSGA018176, BGIOSGA018178, BGIOSGA018180, BGIOSGA018181, BGIOSGA018190, BGIOSGA018193, BGIOSGA018194, BGIOSGA018197, BGIOSGA018201, BGIOSGA018202,
BGIOSGA018203, BGIOSGA018204, BGIOSGA018208, BGIOSGA018213, BGIOSGA018214, BGIOSGA018216, BGIOSGA018217, BGIOSGA018218, BGIOSGA018219, BGIOSGA018224, BGIOSGA018225, BGIOSGA018227, BGIOSGA018232, BGIOSGA018233, BGIOSGA018238, BGIOSGA018239, BGIOSGA018241, BGIOSGA018243, BGIOSGA018244, BGIOSGA018245, BGIOSGA018250, BGIOSGA018251, BGIOSGA018257, BGIOSGA018260, BGIOSGA018261,
BGIOSGA018268, BGIOSGA018269, BGIOSGA018271, BGIOSGA018275, BGIOSGA018280, BGIOSGA018284, BGIOSGA018290, BGIOSGA018293, BGIOSGA018294, BGIOSGA018296, BGIOSGA018298, BGIOSGA018301, BGIOSGA018303, BGIOSGA018311, BGIOSGA018314, BGIOSGA018319, BGIOSGA018321, BGIOSGA018323, BGIOSGA018327, BGIOSGA018331, BGIOSGA018332, BGIOSGA018337, BGIOSGA018338, BGIOSGA018340, BGIOSGA018343,
BGIOSGA018344, BGIOSGA018351, BGIOSGA018357, BGIOSGA018362, BGIOSGA018364, BGIOSGA018371, BGIOSGA018374, BGIOSGA018376, BGIOSGA018380, BGIOSGA018381, BGIOSGA018387, BGIOSGA018391, BGIOSGA018393, BGIOSGA018395, BGIOSGA018396, BGIOSGA018401, BGIOSGA018406, BGIOSGA018407, BGIOSGA018412, BGIOSGA018413, BGIOSGA018416, BGIOSGA018420, BGIOSGA018421, BGIOSGA018424, BGIOSGA018425,
BGIOSGA018426, BGIOSGA018431, BGIOSGA018432, BGIOSGA018433, BGIOSGA018435, BGIOSGA018440, BGIOSGA018443, BGIOSGA018445, BGIOSGA018451, BGIOSGA018453, BGIOSGA018454, BGIOSGA018455, BGIOSGA018457, BGIOSGA018460, BGIOSGA018461, BGIOSGA018464, BGIOSGA018471, BGIOSGA018482, BGIOSGA018486, BGIOSGA018488, BGIOSGA018489, BGIOSGA018492, BGIOSGA018495, BGIOSGA018498, BGIOSGA018500,
BGIOSGA018505, BGIOSGA018506, BGIOSGA018524, BGIOSGA018529, BGIOSGA018536, BGIOSGA018537, BGIOSGA018542, BGIOSGA018543, BGIOSGA018544, BGIOSGA018545, BGIOSGA018546, BGIOSGA018547, BGIOSGA018549, BGIOSGA018550, BGIOSGA018552, BGIOSGA018553, BGIOSGA018554, BGIOSGA018556, BGIOSGA018563, BGIOSGA018565, BGIOSGA018567, BGIOSGA018575, BGIOSGA018578, BGIOSGA018593, BGIOSGA018596,
BGIOSGA018599, BGIOSGA018600, BGIOSGA018601, BGIOSGA018602, BGIOSGA018608, BGIOSGA018610, BGIOSGA018612, BGIOSGA018613, BGIOSGA018614, BGIOSGA018624, BGIOSGA018625, BGIOSGA018626, BGIOSGA018627, BGIOSGA018631, BGIOSGA018634, BGIOSGA018635, BGIOSGA018636, BGIOSGA018640, BGIOSGA018649, BGIOSGA018653, BGIOSGA018654, BGIOSGA018655, BGIOSGA018659, BGIOSGA018660, BGIOSGA018662,
BGIOSGA018663, BGIOSGA018665, BGIOSGA018666, BGIOSGA018668, BGIOSGA018669, BGIOSGA018671, BGIOSGA018673, BGIOSGA018674, BGIOSGA018675, BGIOSGA018677, BGIOSGA018678, BGIOSGA018679, BGIOSGA018680, BGIOSGA018681, BGIOSGA018682, BGIOSGA018683, BGIOSGA018685, BGIOSGA018689, BGIOSGA018690, BGIOSGA018691, BGIOSGA018692, BGIOSGA018693, BGIOSGA018694, BGIOSGA018695, BGIOSGA018696,
BGIOSGA018697, BGIOSGA018699, BGIOSGA018701, BGIOSGA018702, BGIOSGA018703, BGIOSGA018705, BGIOSGA018707, BGIOSGA018708, BGIOSGA018710, BGIOSGA018711, BGIOSGA018712, BGIOSGA018714, BGIOSGA018715, BGIOSGA018719, BGIOSGA018722, BGIOSGA018726, BGIOSGA018727, BGIOSGA018728, BGIOSGA018729, BGIOSGA018733, BGIOSGA018736, BGIOSGA018740, BGIOSGA018744, BGIOSGA018746, BGIOSGA018747,
BGIOSGA018748, BGIOSGA018749, BGIOSGA018754, BGIOSGA018756, BGIOSGA018757, BGIOSGA018759, BGIOSGA018762, BGIOSGA018766, BGIOSGA018768, BGIOSGA018770, BGIOSGA018771, BGIOSGA018772, BGIOSGA018773, BGIOSGA018775, BGIOSGA018776, BGIOSGA018777, BGIOSGA018778, BGIOSGA018783, BGIOSGA018784, BGIOSGA018787, BGIOSGA018788, BGIOSGA018790, BGIOSGA018791, BGIOSGA018792, BGIOSGA018793,
BGIOSGA018794, BGIOSGA018795, BGIOSGA018796, BGIOSGA018797, BGIOSGA018799, BGIOSGA018801, BGIOSGA018802, BGIOSGA018803, BGIOSGA018804, BGIOSGA018806, BGIOSGA018807, BGIOSGA018808, BGIOSGA018810, BGIOSGA018811, BGIOSGA018813, BGIOSGA018816, BGIOSGA018817, BGIOSGA018819, BGIOSGA018820, BGIOSGA018821, BGIOSGA018822, BGIOSGA018823, BGIOSGA018824, BGIOSGA018825, BGIOSGA018827,
BGIOSGA018829, BGIOSGA018830, BGIOSGA018835, BGIOSGA018836, BGIOSGA018839, BGIOSGA018840, BGIOSGA018845, BGIOSGA018846, BGIOSGA018847, BGIOSGA018848, BGIOSGA018850, BGIOSGA018858, BGIOSGA018860, BGIOSGA018862, BGIOSGA018863, BGIOSGA018865, BGIOSGA018873, BGIOSGA018874, BGIOSGA018875, BGIOSGA018877, BGIOSGA018878, BGIOSGA018879, BGIOSGA018882, BGIOSGA018883, BGIOSGA018889,
BGIOSGA018890, BGIOSGA018896, BGIOSGA018903, BGIOSGA018904, BGIOSGA018905, BGIOSGA018908, BGIOSGA018909, BGIOSGA018911, BGIOSGA018912, BGIOSGA018913, BGIOSGA018918, BGIOSGA018921, BGIOSGA018922, BGIOSGA018923, BGIOSGA018925, BGIOSGA018927, BGIOSGA018928, BGIOSGA018930, BGIOSGA018932, BGIOSGA018934, BGIOSGA018940, BGIOSGA018945, BGIOSGA018946, BGIOSGA018947, BGIOSGA018949,
BGIOSGA018952, BGIOSGA018953, BGIOSGA018954, BGIOSGA018955, BGIOSGA018957, BGIOSGA018961, BGIOSGA018962, BGIOSGA018966, BGIOSGA018967, BGIOSGA018968, BGIOSGA018970, BGIOSGA018971, BGIOSGA018972, BGIOSGA018974, BGIOSGA018975, BGIOSGA018977, BGIOSGA018978, BGIOSGA018979, BGIOSGA018981, BGIOSGA018984, BGIOSGA018988, BGIOSGA018994, BGIOSGA018995, BGIOSGA018997, BGIOSGA018999,
BGIOSGA019001, BGIOSGA019004, BGIOSGA019006, BGIOSGA019007, BGIOSGA019008, BGIOSGA019015, BGIOSGA019018, BGIOSGA019020, BGIOSGA019021, BGIOSGA019025, BGIOSGA019027, BGIOSGA019029, BGIOSGA019036, BGIOSGA019037, BGIOSGA019039, BGIOSGA019040, BGIOSGA019041, BGIOSGA019044, BGIOSGA019046, BGIOSGA019047, BGIOSGA019049, BGIOSGA019052, BGIOSGA019053, BGIOSGA019054, BGIOSGA019056,
BGIOSGA019058, BGIOSGA019059, BGIOSGA019063, BGIOSGA019064, BGIOSGA019065, BGIOSGA019066, BGIOSGA019068, BGIOSGA019069, BGIOSGA019071, BGIOSGA019073, BGIOSGA019076, BGIOSGA019077, BGIOSGA019078, BGIOSGA019080, BGIOSGA019082, BGIOSGA019083, BGIOSGA019084, BGIOSGA019087, BGIOSGA019094, BGIOSGA019099, BGIOSGA019101, BGIOSGA019102, BGIOSGA019103, BGIOSGA019105, BGIOSGA019108,
BGIOSGA019109, BGIOSGA019111, BGIOSGA019112, BGIOSGA019114, BGIOSGA019116, BGIOSGA019117, BGIOSGA019118, BGIOSGA019120, BGIOSGA019125, BGIOSGA019128, BGIOSGA019129, BGIOSGA019130, BGIOSGA019131, BGIOSGA019133, BGIOSGA019136, BGIOSGA019137, BGIOSGA019138, BGIOSGA019141, BGIOSGA019142, BGIOSGA019144, BGIOSGA019145, BGIOSGA019148, BGIOSGA019152, BGIOSGA019156, BGIOSGA019157,
BGIOSGA019160, BGIOSGA019161, BGIOSGA019162, BGIOSGA019163, BGIOSGA019165, BGIOSGA019168, BGIOSGA019169, BGIOSGA019171, BGIOSGA019172, BGIOSGA019173, BGIOSGA019174, BGIOSGA019175, BGIOSGA019177, BGIOSGA019179, BGIOSGA019180, BGIOSGA019183, BGIOSGA019184, BGIOSGA019187, BGIOSGA019189, BGIOSGA019190, BGIOSGA019191, BGIOSGA019194, BGIOSGA019196, BGIOSGA019197, BGIOSGA019199,
BGIOSGA019200, BGIOSGA019203, BGIOSGA019206, BGIOSGA019207, BGIOSGA019208, BGIOSGA019209, BGIOSGA019210, BGIOSGA019211, BGIOSGA019212, BGIOSGA019214, BGIOSGA019215, BGIOSGA019216, BGIOSGA019218, BGIOSGA019222, BGIOSGA019223, BGIOSGA019224, BGIOSGA019228, BGIOSGA019229, BGIOSGA019230, BGIOSGA019233, BGIOSGA019237, BGIOSGA019239, BGIOSGA019244, BGIOSGA019246, BGIOSGA019247,
BGIOSGA019248, BGIOSGA019250, BGIOSGA019252, BGIOSGA019253, BGIOSGA019256, BGIOSGA019257, BGIOSGA019258, BGIOSGA019259, BGIOSGA019260, BGIOSGA019261, BGIOSGA019263, BGIOSGA019264, BGIOSGA019265, BGIOSGA019269, BGIOSGA019275, BGIOSGA019277, BGIOSGA019278, BGIOSGA019280, BGIOSGA019281, BGIOSGA019282, BGIOSGA019284, BGIOSGA019285, BGIOSGA019287, BGIOSGA019289, BGIOSGA019290,
BGIOSGA019291, BGIOSGA019292, BGIOSGA019295, BGIOSGA019296, BGIOSGA019298, BGIOSGA019299, BGIOSGA019300, BGIOSGA019302, BGIOSGA019305, BGIOSGA019313, BGIOSGA019314, BGIOSGA019318, BGIOSGA019322, BGIOSGA019323, BGIOSGA019324, BGIOSGA019327, BGIOSGA019328, BGIOSGA019333, BGIOSGA019334, BGIOSGA019335, BGIOSGA019337, BGIOSGA019339, BGIOSGA019340, BGIOSGA019341, BGIOSGA019342,
BGIOSGA019348, BGIOSGA019350, BGIOSGA019352, BGIOSGA019353, BGIOSGA019355, BGIOSGA019358, BGIOSGA019359, BGIOSGA019360, BGIOSGA019361, BGIOSGA019362, BGIOSGA019363, BGIOSGA019364, BGIOSGA019367, BGIOSGA019369, BGIOSGA019370, BGIOSGA019371, BGIOSGA019372, BGIOSGA019380, BGIOSGA019381, BGIOSGA019384, BGIOSGA019386, BGIOSGA019391, BGIOSGA019401, BGIOSGA019406, BGIOSGA019408,
BGIOSGA019410, BGIOSGA019412, BGIOSGA019416, BGIOSGA019419, BGIOSGA019421, BGIOSGA019422, BGIOSGA019424, BGIOSGA019427, BGIOSGA019431, BGIOSGA019432, BGIOSGA019436, BGIOSGA019437, BGIOSGA019441, BGIOSGA019444, BGIOSGA019448, BGIOSGA019451, BGIOSGA019455, BGIOSGA019456, BGIOSGA019460, BGIOSGA019463, BGIOSGA019471, BGIOSGA019472, BGIOSGA019473, BGIOSGA019482, BGIOSGA019487,
BGIOSGA019489, BGIOSGA019493, BGIOSGA019494, BGIOSGA019495, BGIOSGA019498, BGIOSGA019499, BGIOSGA019504, BGIOSGA019514, BGIOSGA019515, BGIOSGA019517, BGIOSGA019521, BGIOSGA019522, BGIOSGA019523, BGIOSGA019524, BGIOSGA019525, BGIOSGA019527, BGIOSGA019529, BGIOSGA019533, BGIOSGA019534, BGIOSGA019536, BGIOSGA019540, BGIOSGA019548, BGIOSGA019550, BGIOSGA019554, BGIOSGA019555,
BGIOSGA019556, BGIOSGA019560, BGIOSGA019566, BGIOSGA019567, BGIOSGA019568, BGIOSGA019569, BGIOSGA019570, BGIOSGA019571, BGIOSGA019574, BGIOSGA019577, BGIOSGA019579, BGIOSGA019588, BGIOSGA019591, BGIOSGA019594, BGIOSGA019596, BGIOSGA019597, BGIOSGA019599, BGIOSGA019600, BGIOSGA019602, BGIOSGA019604, BGIOSGA019605, BGIOSGA019613, BGIOSGA019614, BGIOSGA019617, BGIOSGA019619,
BGIOSGA019621, BGIOSGA019622, BGIOSGA019623, BGIOSGA019624, BGIOSGA019625, BGIOSGA019626, BGIOSGA019628, BGIOSGA019629, BGIOSGA019630, BGIOSGA019633, BGIOSGA019636, BGIOSGA019638, BGIOSGA019642, BGIOSGA019643, BGIOSGA019645, BGIOSGA019647, BGIOSGA019648, BGIOSGA019651, BGIOSGA019653, BGIOSGA019654, BGIOSGA019657, BGIOSGA019660, BGIOSGA019661, BGIOSGA019662, BGIOSGA019668,
BGIOSGA019670, BGIOSGA019674, BGIOSGA019675, BGIOSGA019678, BGIOSGA019679, BGIOSGA019682, BGIOSGA019683, BGIOSGA019685, BGIOSGA019686, BGIOSGA019688, BGIOSGA019689, BGIOSGA019690, BGIOSGA019692, BGIOSGA019693, BGIOSGA019694, BGIOSGA019695, BGIOSGA019696, BGIOSGA019700, BGIOSGA019701, BGIOSGA019702, BGIOSGA019705, BGIOSGA019707, BGIOSGA019708, BGIOSGA019710, BGIOSGA019713,
BGIOSGA019714, BGIOSGA019724, BGIOSGA019729, BGIOSGA019730, BGIOSGA019732, BGIOSGA019735, BGIOSGA019740, BGIOSGA019744, BGIOSGA019745, BGIOSGA019750, BGIOSGA019759, BGIOSGA019760, BGIOSGA019761, BGIOSGA019764, BGIOSGA019769, BGIOSGA019771, BGIOSGA019774, BGIOSGA019776, BGIOSGA019777, BGIOSGA019779, BGIOSGA019780, BGIOSGA019781, BGIOSGA019784, BGIOSGA019785, BGIOSGA019790,
BGIOSGA019795, BGIOSGA019796, BGIOSGA019805, BGIOSGA019806, BGIOSGA019807, BGIOSGA019808, BGIOSGA019809, BGIOSGA019810, BGIOSGA019812, BGIOSGA019813, BGIOSGA019815, BGIOSGA019818, BGIOSGA019820, BGIOSGA019823, BGIOSGA019824, BGIOSGA019826, BGIOSGA019827, BGIOSGA019832, BGIOSGA019837, BGIOSGA019838, BGIOSGA019839, BGIOSGA019840, BGIOSGA019841, BGIOSGA019844, BGIOSGA019849,
BGIOSGA019851, BGIOSGA019852, BGIOSGA019853, BGIOSGA019855, BGIOSGA019856, BGIOSGA019859, BGIOSGA019863, BGIOSGA019864, BGIOSGA019866, BGIOSGA019867, BGIOSGA019868, BGIOSGA019869, BGIOSGA019870, BGIOSGA019871, BGIOSGA019872, BGIOSGA019873, BGIOSGA019877, BGIOSGA019879, BGIOSGA019880, BGIOSGA019881, BGIOSGA019882, BGIOSGA019885, BGIOSGA019887, BGIOSGA019888, BGIOSGA019890,
BGIOSGA019893, BGIOSGA019894, BGIOSGA019895, BGIOSGA019897, BGIOSGA019898, BGIOSGA019902, BGIOSGA019906, BGIOSGA019907, BGIOSGA019908, BGIOSGA019910, BGIOSGA019912, BGIOSGA019914, BGIOSGA019919, BGIOSGA019929, BGIOSGA019930, BGIOSGA019933, BGIOSGA019936, BGIOSGA019938, BGIOSGA019941, BGIOSGA019943, BGIOSGA019947, BGIOSGA019949, BGIOSGA019950, BGIOSGA019953, BGIOSGA019954,
BGIOSGA019956, BGIOSGA019957, BGIOSGA019959, BGIOSGA019964, BGIOSGA019966, BGIOSGA019968, BGIOSGA019969, BGIOSGA019972, BGIOSGA019974, BGIOSGA019975, BGIOSGA019977, BGIOSGA019978, BGIOSGA019979, BGIOSGA019980, BGIOSGA019983, BGIOSGA019984, BGIOSGA019986, BGIOSGA019987, BGIOSGA019988, BGIOSGA019989, BGIOSGA019990, BGIOSGA019994, BGIOSGA019996, BGIOSGA019997, BGIOSGA020000,
BGIOSGA020002, BGIOSGA020005, BGIOSGA020007, BGIOSGA020008, BGIOSGA020009, BGIOSGA020010, BGIOSGA020011, BGIOSGA020012, BGIOSGA020013, BGIOSGA020014, BGIOSGA020015, BGIOSGA020018, BGIOSGA020019, BGIOSGA020020, BGIOSGA020024, BGIOSGA020025, BGIOSGA020026, BGIOSGA020027, BGIOSGA020028, BGIOSGA020030, BGIOSGA020032, BGIOSGA020033, BGIOSGA020037, BGIOSGA020038, BGIOSGA020039,
BGIOSGA020042, BGIOSGA020043, BGIOSGA020048, BGIOSGA020050, BGIOSGA020051, BGIOSGA020052, BGIOSGA020053, BGIOSGA020055, BGIOSGA020056, BGIOSGA020059, BGIOSGA020061, BGIOSGA020062, BGIOSGA020063, BGIOSGA020065, BGIOSGA020066, BGIOSGA020070, BGIOSGA020071, BGIOSGA020075, BGIOSGA020078, BGIOSGA020083, BGIOSGA020084, BGIOSGA020086, BGIOSGA020087, BGIOSGA020088, BGIOSGA020090,
BGIOSGA020093, BGIOSGA020095, BGIOSGA020098, BGIOSGA020101, BGIOSGA020102, BGIOSGA020103, BGIOSGA020104, BGIOSGA020106, BGIOSGA020110, BGIOSGA020111, BGIOSGA020112, BGIOSGA020118, BGIOSGA020122, BGIOSGA020124, BGIOSGA020128, BGIOSGA020129, BGIOSGA020133, BGIOSGA020134, BGIOSGA020137, BGIOSGA020138, BGIOSGA020141, BGIOSGA020146, BGIOSGA020148, BGIOSGA020149, BGIOSGA020150,
BGIOSGA020152, BGIOSGA020155, BGIOSGA020156, BGIOSGA020157, BGIOSGA020160, BGIOSGA020161, BGIOSGA020162, BGIOSGA020163, BGIOSGA020169, BGIOSGA020171, BGIOSGA020174, BGIOSGA020179, BGIOSGA020180, BGIOSGA020187, BGIOSGA020189, BGIOSGA020190, BGIOSGA020192, BGIOSGA020193, BGIOSGA020194, BGIOSGA020196, BGIOSGA020197, BGIOSGA020201, BGIOSGA020202, BGIOSGA020203, BGIOSGA020204,
BGIOSGA020205, BGIOSGA020206, BGIOSGA020207, BGIOSGA020209, BGIOSGA020210, BGIOSGA020215, BGIOSGA020217, BGIOSGA020219, BGIOSGA020220, BGIOSGA020221, BGIOSGA020222, BGIOSGA020224, BGIOSGA020229, BGIOSGA020230, BGIOSGA020232, BGIOSGA020234, BGIOSGA020235, BGIOSGA020237, BGIOSGA020239, BGIOSGA020240, BGIOSGA020241, BGIOSGA020245, BGIOSGA020247, BGIOSGA020249, BGIOSGA020250,
BGIOSGA020251, BGIOSGA020253, BGIOSGA020254, BGIOSGA020257, BGIOSGA020259, BGIOSGA020261, BGIOSGA020262, BGIOSGA020263, BGIOSGA020274, BGIOSGA020275, BGIOSGA020277, BGIOSGA020278, BGIOSGA020279, BGIOSGA020280, BGIOSGA020284, BGIOSGA020285, BGIOSGA020290, BGIOSGA020293, BGIOSGA020294, BGIOSGA020296, BGIOSGA020297, BGIOSGA020302, BGIOSGA020306, BGIOSGA020307, BGIOSGA020309,
BGIOSGA020310, BGIOSGA020311, BGIOSGA020313, BGIOSGA020314, BGIOSGA020315, BGIOSGA020316, BGIOSGA020317, BGIOSGA020320, BGIOSGA020321, BGIOSGA020323, BGIOSGA020325, BGIOSGA020327, BGIOSGA020328, BGIOSGA020329, BGIOSGA020330, BGIOSGA020332, BGIOSGA020334, BGIOSGA020335, BGIOSGA020336, BGIOSGA020338, BGIOSGA020339, BGIOSGA020340, BGIOSGA020342, BGIOSGA020344, BGIOSGA020345,
BGIOSGA020347, BGIOSGA020348, BGIOSGA020349, BGIOSGA020350, BGIOSGA020356, BGIOSGA020357, BGIOSGA020358, BGIOSGA020359, BGIOSGA020360, BGIOSGA020363, BGIOSGA020367, BGIOSGA020368, BGIOSGA020370, BGIOSGA020371, BGIOSGA020373, BGIOSGA020374, BGIOSGA020375, BGIOSGA020376, BGIOSGA020377, BGIOSGA020379, BGIOSGA020381, BGIOSGA020382, BGIOSGA020383, BGIOSGA020384, BGIOSGA020386,
BGIOSGA020403, BGIOSGA020404, BGIOSGA020406, BGIOSGA020407, BGIOSGA020408, BGIOSGA020410, BGIOSGA020412, BGIOSGA020413, BGIOSGA020417, BGIOSGA020419, BGIOSGA020421, BGIOSGA020422, BGIOSGA020424, BGIOSGA020427, BGIOSGA020428, BGIOSGA020430, BGIOSGA020432, BGIOSGA020435, BGIOSGA020437, BGIOSGA020438, BGIOSGA020439, BGIOSGA020443, BGIOSGA020448, BGIOSGA020449, BGIOSGA020451,
BGIOSGA020453, BGIOSGA020456, BGIOSGA020458, BGIOSGA020460, BGIOSGA020462, BGIOSGA020469, BGIOSGA020470, BGIOSGA020471, BGIOSGA020472, BGIOSGA020476, BGIOSGA020477, BGIOSGA020481, BGIOSGA020485, BGIOSGA020493, BGIOSGA020494, BGIOSGA020495, BGIOSGA020496, BGIOSGA020498, BGIOSGA020501, BGIOSGA020503, BGIOSGA020510, BGIOSGA020512, BGIOSGA020513, BGIOSGA020519, BGIOSGA020525,
BGIOSGA020526, BGIOSGA020527, BGIOSGA020531, BGIOSGA020532, BGIOSGA020533, BGIOSGA020534, BGIOSGA020536, BGIOSGA020537, BGIOSGA020539, BGIOSGA020540, BGIOSGA020541, BGIOSGA020542, BGIOSGA020543, BGIOSGA020544, BGIOSGA020546, BGIOSGA020547, BGIOSGA020548, BGIOSGA020549, BGIOSGA020553, BGIOSGA020554, BGIOSGA020555, BGIOSGA020556, BGIOSGA020557, BGIOSGA020558, BGIOSGA020560,
BGIOSGA020566, BGIOSGA020567, BGIOSGA020571, BGIOSGA020573, BGIOSGA020575, BGIOSGA020580, BGIOSGA020583, BGIOSGA020587, BGIOSGA020589, BGIOSGA020592, BGIOSGA020593, BGIOSGA020594, BGIOSGA020596, BGIOSGA020599, BGIOSGA020601, BGIOSGA020603, BGIOSGA020605, BGIOSGA020608, BGIOSGA020611, BGIOSGA020618, BGIOSGA020619, BGIOSGA020620, BGIOSGA020634, BGIOSGA020637, BGIOSGA020638,
BGIOSGA020639, BGIOSGA020644, BGIOSGA020645, BGIOSGA020646, BGIOSGA020647, BGIOSGA020650, BGIOSGA020651, BGIOSGA020652, BGIOSGA020654, BGIOSGA020660, BGIOSGA020661, BGIOSGA020662, BGIOSGA020663, BGIOSGA020668, BGIOSGA020670, BGIOSGA020673, BGIOSGA020675, BGIOSGA020677, BGIOSGA020678, BGIOSGA020679, BGIOSGA020680, BGIOSGA020681, BGIOSGA020683, BGIOSGA020688, BGIOSGA020692,
BGIOSGA020696, BGIOSGA020701, BGIOSGA020702, BGIOSGA020703, BGIOSGA020705, BGIOSGA020706, BGIOSGA020708, BGIOSGA020709, BGIOSGA020717, BGIOSGA020719, BGIOSGA020724, BGIOSGA020725, BGIOSGA020726, BGIOSGA020727, BGIOSGA020728, BGIOSGA020729, BGIOSGA020731, BGIOSGA020732, BGIOSGA020733, BGIOSGA020734, BGIOSGA020738, BGIOSGA020739, BGIOSGA020741, BGIOSGA020743, BGIOSGA020748,
BGIOSGA020750, BGIOSGA020754, BGIOSGA020755, BGIOSGA020756, BGIOSGA020757, BGIOSGA020758, BGIOSGA020759, BGIOSGA020761, BGIOSGA020765, BGIOSGA020766, BGIOSGA020771, BGIOSGA020772, BGIOSGA020773, BGIOSGA020774, BGIOSGA020776, BGIOSGA020778, BGIOSGA020780, BGIOSGA020784, BGIOSGA020785, BGIOSGA020786, BGIOSGA020788, BGIOSGA020792, BGIOSGA020795, BGIOSGA020798, BGIOSGA020799,
BGIOSGA020807, BGIOSGA020809, BGIOSGA020811, BGIOSGA020814, BGIOSGA020815, BGIOSGA020817, BGIOSGA020819, BGIOSGA020820, BGIOSGA020822, BGIOSGA020823, BGIOSGA020824, BGIOSGA020827, BGIOSGA020828, BGIOSGA020831, BGIOSGA020832, BGIOSGA020834, BGIOSGA020836, BGIOSGA020837, BGIOSGA020840, BGIOSGA020841, BGIOSGA020847, BGIOSGA020850, BGIOSGA020854, BGIOSGA020855, BGIOSGA020857,
BGIOSGA020858, BGIOSGA020859, BGIOSGA020860, BGIOSGA020861, BGIOSGA020862, BGIOSGA020863, BGIOSGA020866, BGIOSGA020877, BGIOSGA020881, BGIOSGA020882, BGIOSGA020884, BGIOSGA020885, BGIOSGA020886, BGIOSGA020890, BGIOSGA020891, BGIOSGA020892, BGIOSGA020893, BGIOSGA020894, BGIOSGA020895, BGIOSGA020896, BGIOSGA020897, BGIOSGA020902, BGIOSGA020903, BGIOSGA020904, BGIOSGA020912,
BGIOSGA020913, BGIOSGA020920, BGIOSGA020924, BGIOSGA020925, BGIOSGA020926, BGIOSGA020927, BGIOSGA020931, BGIOSGA020936, BGIOSGA020937, BGIOSGA020940, BGIOSGA020943, BGIOSGA020947, BGIOSGA020951, BGIOSGA020954, BGIOSGA020956, BGIOSGA020957, BGIOSGA020963, BGIOSGA020964, BGIOSGA020970, BGIOSGA020971, BGIOSGA020972, BGIOSGA020973, BGIOSGA020976, BGIOSGA020982, BGIOSGA020983,
BGIOSGA020989, BGIOSGA020992, BGIOSGA020994, BGIOSGA021000, BGIOSGA021001, BGIOSGA021002, BGIOSGA021003, BGIOSGA021005, BGIOSGA021007, BGIOSGA021009, BGIOSGA021011, BGIOSGA021015, BGIOSGA021017, BGIOSGA021018, BGIOSGA021020, BGIOSGA021023, BGIOSGA021025, BGIOSGA021026, BGIOSGA021030, BGIOSGA021031, BGIOSGA021032, BGIOSGA021033, BGIOSGA021034, BGIOSGA021038, BGIOSGA021039,
BGIOSGA021040, BGIOSGA021041, BGIOSGA021044, BGIOSGA021045, BGIOSGA021046, BGIOSGA021047, BGIOSGA021049, BGIOSGA021051, BGIOSGA021052, BGIOSGA021054, BGIOSGA021058, BGIOSGA021062, BGIOSGA021063, BGIOSGA021067, BGIOSGA021072, BGIOSGA021074, BGIOSGA021075, BGIOSGA021077, BGIOSGA021079, BGIOSGA021080, BGIOSGA021085, BGIOSGA021090, BGIOSGA021092, BGIOSGA021095, BGIOSGA021099,
BGIOSGA021102, BGIOSGA021103, BGIOSGA021108, BGIOSGA021110, BGIOSGA021112, BGIOSGA021113, BGIOSGA021123, BGIOSGA021124, BGIOSGA021125, BGIOSGA021130, BGIOSGA021131, BGIOSGA021133, BGIOSGA021135, BGIOSGA021136, BGIOSGA021140, BGIOSGA021151, BGIOSGA021157, BGIOSGA021159, BGIOSGA021160, BGIOSGA021161, BGIOSGA021163, BGIOSGA021164, BGIOSGA021167, BGIOSGA021169, BGIOSGA021170,
BGIOSGA021174, BGIOSGA021175, BGIOSGA021177, BGIOSGA021180, BGIOSGA021194, BGIOSGA021196, BGIOSGA021199, BGIOSGA021208, BGIOSGA021213, BGIOSGA021216, BGIOSGA021235, BGIOSGA021240, BGIOSGA021254, BGIOSGA021256, BGIOSGA021271, BGIOSGA021272, BGIOSGA021276, BGIOSGA021278, BGIOSGA021279, BGIOSGA021282, BGIOSGA021293, BGIOSGA021299, BGIOSGA021303, BGIOSGA021304, BGIOSGA021307,
BGIOSGA021309, BGIOSGA021312, BGIOSGA021314, BGIOSGA021315, BGIOSGA021317, BGIOSGA021319, BGIOSGA021320, BGIOSGA021321, BGIOSGA021325, BGIOSGA021327, BGIOSGA021328, BGIOSGA021329, BGIOSGA021330, BGIOSGA021332, BGIOSGA021333, BGIOSGA021334, BGIOSGA021335, BGIOSGA021337, BGIOSGA021341, BGIOSGA021342, BGIOSGA021343, BGIOSGA021344, BGIOSGA021346, BGIOSGA021347, BGIOSGA021360,
BGIOSGA021365, BGIOSGA021368, BGIOSGA021370, BGIOSGA021375, BGIOSGA021378, BGIOSGA021382, BGIOSGA021383, BGIOSGA021388, BGIOSGA021390, BGIOSGA021393, BGIOSGA021394, BGIOSGA021395, BGIOSGA021396, BGIOSGA021401, BGIOSGA021402, BGIOSGA021408, BGIOSGA021422, BGIOSGA021427, BGIOSGA021432, BGIOSGA021435, BGIOSGA021437, BGIOSGA021438, BGIOSGA021441, BGIOSGA021444, BGIOSGA021448,
BGIOSGA021463, BGIOSGA021469, BGIOSGA021471, BGIOSGA021472, BGIOSGA021476, BGIOSGA021478, BGIOSGA021479, BGIOSGA021480, BGIOSGA021481, BGIOSGA021482, BGIOSGA021485, BGIOSGA021486, BGIOSGA021491, BGIOSGA021492, BGIOSGA021493, BGIOSGA021495, BGIOSGA021498, BGIOSGA021501, BGIOSGA021504, BGIOSGA021510, BGIOSGA021511, BGIOSGA021512, BGIOSGA021514, BGIOSGA021516, BGIOSGA021521,
BGIOSGA021522, BGIOSGA021523, BGIOSGA021524, BGIOSGA021527, BGIOSGA021528, BGIOSGA021529, BGIOSGA021531, BGIOSGA021532, BGIOSGA021533, BGIOSGA021534, BGIOSGA021535, BGIOSGA021538, BGIOSGA021539, BGIOSGA021541, BGIOSGA021542, BGIOSGA021545, BGIOSGA021547, BGIOSGA021548, BGIOSGA021550, BGIOSGA021557, BGIOSGA021564, BGIOSGA021565, BGIOSGA021567, BGIOSGA021571, BGIOSGA021572,
BGIOSGA021573, BGIOSGA021574, BGIOSGA021575, BGIOSGA021576, BGIOSGA021577, BGIOSGA021578, BGIOSGA021582, BGIOSGA021583, BGIOSGA021584, BGIOSGA021586, BGIOSGA021587, BGIOSGA021588, BGIOSGA021590, BGIOSGA021594, BGIOSGA021600, BGIOSGA021603, BGIOSGA021604, BGIOSGA021605, BGIOSGA021613, BGIOSGA021614, BGIOSGA021618, BGIOSGA021619, BGIOSGA021620, BGIOSGA021622, BGIOSGA021623,
BGIOSGA021624, BGIOSGA021626, BGIOSGA021627, BGIOSGA021628, BGIOSGA021629, BGIOSGA021630, BGIOSGA021631, BGIOSGA021633, BGIOSGA021637, BGIOSGA021639, BGIOSGA021643, BGIOSGA021644, BGIOSGA021645, BGIOSGA021646, BGIOSGA021647, BGIOSGA021648, BGIOSGA021651, BGIOSGA021654, BGIOSGA021657, BGIOSGA021659, BGIOSGA021660, BGIOSGA021661, BGIOSGA021662, BGIOSGA021663, BGIOSGA021664,
BGIOSGA021665, BGIOSGA021667, BGIOSGA021669, BGIOSGA021670, BGIOSGA021676, BGIOSGA021677, BGIOSGA021680, BGIOSGA021682, BGIOSGA021684, BGIOSGA021685, BGIOSGA021689, BGIOSGA021690, BGIOSGA021691, BGIOSGA021692, BGIOSGA021694, BGIOSGA021697, BGIOSGA021700, BGIOSGA021704, BGIOSGA021708, BGIOSGA021711, BGIOSGA021712, BGIOSGA021715, BGIOSGA021717, BGIOSGA021719, BGIOSGA021720,
BGIOSGA021722, BGIOSGA021725, BGIOSGA021726, BGIOSGA021728, BGIOSGA021729, BGIOSGA021732, BGIOSGA021733, BGIOSGA021735, BGIOSGA021737, BGIOSGA021738, BGIOSGA021742, BGIOSGA021745, BGIOSGA021750, BGIOSGA021751, BGIOSGA021752, BGIOSGA021753, BGIOSGA021754, BGIOSGA021755, BGIOSGA021757, BGIOSGA021760, BGIOSGA021761, BGIOSGA021762, BGIOSGA021764, BGIOSGA021768, BGIOSGA021770,
BGIOSGA021771, BGIOSGA021772, BGIOSGA021773, BGIOSGA021774, BGIOSGA021777, BGIOSGA021779, BGIOSGA021782, BGIOSGA021783, BGIOSGA021784, BGIOSGA021785, BGIOSGA021787, BGIOSGA021792, BGIOSGA021794, BGIOSGA021798, BGIOSGA021800, BGIOSGA021801, BGIOSGA021802, BGIOSGA021803, BGIOSGA021806, BGIOSGA021807, BGIOSGA021809, BGIOSGA021810, BGIOSGA021812, BGIOSGA021815, BGIOSGA021818,
BGIOSGA021819, BGIOSGA021820, BGIOSGA021823, BGIOSGA021826, BGIOSGA021828, BGIOSGA021829, BGIOSGA021830, BGIOSGA021831, BGIOSGA021832, BGIOSGA021833, BGIOSGA021834, BGIOSGA021835, BGIOSGA021836, BGIOSGA021838, BGIOSGA021842, BGIOSGA021843, BGIOSGA021846, BGIOSGA021847, BGIOSGA021850, BGIOSGA021854, BGIOSGA021856, BGIOSGA021857, BGIOSGA021858, BGIOSGA021860, BGIOSGA021861,
BGIOSGA021863, BGIOSGA021864, BGIOSGA021865, BGIOSGA021867, BGIOSGA021871, BGIOSGA021872, BGIOSGA021873, BGIOSGA021876, BGIOSGA021878, BGIOSGA021880, BGIOSGA021882, BGIOSGA021884, BGIOSGA021890, BGIOSGA021891, BGIOSGA021892, BGIOSGA021893, BGIOSGA021895, BGIOSGA021896, BGIOSGA021897, BGIOSGA021898, BGIOSGA021899, BGIOSGA021900, BGIOSGA021901, BGIOSGA021903, BGIOSGA021905,
BGIOSGA021906, BGIOSGA021907, BGIOSGA021910, BGIOSGA021911, BGIOSGA021912, BGIOSGA021916, BGIOSGA021924, BGIOSGA021926, BGIOSGA021930, BGIOSGA021934, BGIOSGA021937, BGIOSGA021940, BGIOSGA021944, BGIOSGA021951, BGIOSGA021953, BGIOSGA021958, BGIOSGA021961, BGIOSGA021963, BGIOSGA021964, BGIOSGA021967, BGIOSGA021969, BGIOSGA021971, BGIOSGA021972, BGIOSGA021973, BGIOSGA021974
